MapMan bin: RNA processing > RNA modification > mRNA polyadenylation > Cleavage Factor II (CF-IIm) complex > component Clp1
Species: Solanum lycopersicum
Database: MapMan bin assignment (MapMan store resource 539)
Identifier: 16.2.2.5.1
Parent bin: RNA processing > RNA modification > mRNA polyadenylation > Cleavage Factor II (CF-IIm) complex

Genes assigned to this bin (1):
- LOC101249197 (protein CLP1 homolog)
